Organism: Hordeum vulgare
Source: MapMan bin assignment (PLAZA 5.0)

Genes assigned to this bin (1):
- Horvu_MOREX_4H01G382900

MapMan bin: RNA processing > organelle machinery > post-transcriptional gene expression regulation > plastidial RNA processing factor (SVR7)
Identifier: 16.11.5.9
Parent bin: RNA processing > organelle machinery > post-transcriptional gene expression regulation
